A KEGG organism pathway
Organism: Streptomyces albireticuli (Prokaryotes > Bacteria > Actinomycetota > Streptomyces)
The steps and any description are KEGG's general ones. This genome's genes are matched to them by orthology.

Genes:
* secD (SMD11_5518): preprotein translocase subunit SecD [K03072]
* secDF (SMD11_0071): preprotein translocase subunit SecD [K12257]
* secF (SMD11_5519): preprotein translocase subunit SecF [K03074]
* secE (SMD11_3817): preprotein translocase subunit SecE [K03073]
* secG (SMD11_5094): Preprotein translocase subunit SecG [K03075]
* secY (SMD11_3851): preprotein translocase subunit SecY [K03076]
* yajC (SMD11_5517): preprotein translocase subunit YajC [K03210]
* yidC (SMD11_3437): protein translocase component YidC [K03217]
* SMD11_4332: hypothetical protein [K03217]
* secA (SMD11_4217): preprotein translocase subunit SecA [K03070; EC 7.4.2.8]
* ftsY (SMD11_1977): cell division protein FtsY [K03110]
* SMD11_1971: signal recognition particle [K03106; EC 3.6.5.4]
* SMD11_2282: hypothetical protein [K03116]
* tatA (SMD11_5390): preprotein translocase subunit TatA [K03116]
* SMD11_2411: hypothetical protein [K03117]
* tatC (SMD11_5391): membrane protein [K03118]

Name of this pathway: Bacterial secretion system - Streptomyces albireticuli
KEGG pathway salj03070
Class: Environmental Information Processing > Membrane transport

Gram-negative bacteria secrete a wide range of proteins whose functions include biogenesis of organelles, such as pilli and flagella, nutrient acquisition, virulence, and efflux of drugs and other toxins. Six distinct secretion systems have been shown to mediate protein export through the inner and outer membranes of Gram-negative bacteria. These pathways are highly conserved throughout the Gram-negative bacterial species. In Gram-positive bacteria, secreted proteins are commonly translocated across the single membrane by the Sec pathway or the two-arginine (Tat) pathway.
